Pathway: Other glycan degradation - Deinococcus ficus
KEGG pathway dfc00511
Organism: Deinococcus ficus (Prokaryotes > Bacteria > Deinococcota > Deinococcus)
Projected from a reference pathway through KEGG orthologs, so not all of it need apply to this organism.
Class: Metabolism > Glycan biosynthesis and metabolism

Genes:
* DFI_07225: glycoside hydrolase [K12373; EC 3.2.1.52]
